Transport, Inner Membrane in Hyperthermus butylicus DSM 5456
Subsystem of KBase model GCF_000015145.1, a genome-scale metabolic model of Hyperthermus butylicus DSM 5456. It holds 19 reactions and 25 genes.
The model file names no subsystems; reactions are grouped by the subsystem or pathway that their identifiers have in BiGG, VMH, KEGG or MetaCyc, so a group may be only a fragment of its pathway.

- H2O [cytosol] + ATP [cytosol] + Cbl [extracellular space] -> ADP [cytosol] + Phosphate [cytosol] + H+ [cytosol] + Cbl [cytosol]. Cob(1)alamin transport via ABC system (EC 3.6.3.33), encoded by HBUT_RS00880.
- H2O [cytosol] + ATP [cytosol] + L-Leucine [extracellular space] -> ADP [cytosol] + Phosphate [cytosol] + H+ [cytosol] + L-Leucine [cytosol]. nonpolar-amino-acid-transporting ATPase (EC 3.6.3.22), encoded by HBUT_RS03185 or HBUT_RS03205 or HBUT_RS03195 or (HBUT_RS08715 and HBUT_RS03190) or HBUT_RS03200.
- H2O [cytosol] + ATP [cytosol] + ethanesulfonate [extracellular space] -> ADP [cytosol] + Phosphate [cytosol] + H+ [cytosol] + ethanesulfonate [cytosol]. ethanesulfonate transport via ABC system, encoded by HBUT_RS07595.
- H2O [cytosol] + ATP [cytosol] + Taurine [extracellular space] -> ADP [cytosol] + Phosphate [cytosol] + H+ [cytosol] + Taurine [cytosol]. ATP phosphohydrolase (taurine-importing) (EC 3.6.3.36, 3.A.1.17.-), encoded by HBUT_RS07595.
- H2O [cytosol] + ATP [cytosol] + L-Arabinose [extracellular space] -> ADP [cytosol] + Phosphate [cytosol] + H+ [cytosol] + L-Arabinose [cytosol]. L-arabinose transport via ABC system, encoded by HBUT_RS01625.
- H2O [cytosol] + ATP [cytosol] + Amylotriose [extracellular space] -> ADP [cytosol] + Phosphate [cytosol] + H+ [cytosol] + Amylotriose [cytosol]. ATP phosphohydrolase (disaccharide-importing) (EC 3.6.3.18), encoded by HBUT_RS01970 and HBUT_RS01630 and HBUT_RS01635 and HBUT_RS07650 and HBUT_RS01625.
- H2O [cytosol] + ATP [cytosol] + Maltose [extracellular space] -> ADP [cytosol] + Phosphate [cytosol] + H+ [cytosol] + Maltose [cytosol]. Maltose-ABC transport (EC 3.6.3.18, 3.6.3.19, 3.A.1.1.-), encoded by (HBUT_RS01970 and HBUT_RS01625) or HBUT_RS01625 or (HBUT_RS01630 and HBUT_RS07650 and HBUT_RS01635).
- H2O [cytosol] + ATP [cytosol] + Isethionate [extracellular space] -> ADP [cytosol] + Phosphate [cytosol] + H+ [cytosol] + Isethionate [cytosol]. Isethionate transport via ABC system, encoded by HBUT_RS07595.
- H2O [cytosol] + ATP [cytosol] + butanesulfonate [extracellular space] -> ADP [cytosol] + Phosphate [cytosol] + H+ [cytosol] + butanesulfonate [cytosol]. butanesulfonate transport via ABC system, encoded by HBUT_RS07595.
- H2O [cytosol] + ATP [cytosol] + D-Ribose [extracellular space] -> ADP [cytosol] + Phosphate [cytosol] + H+ [cytosol] + D-Ribose [cytosol]. monosaccharide-transporting ATPase (EC 3.6.3.17), encoded by HBUT_RS00500 and HBUT_RS00510 and HBUT_RS07400 and HBUT_RS07405 and HBUT_RS00505 and HBUT_RS07395.
- H2O [cytosol] + ATP [cytosol] + Sulfoacetate [extracellular space] -> ADP [cytosol] + Phosphate [cytosol] + H+ [cytosol] + Sulfoacetate [cytosol]. sulfoacetate transport via ABC system, encoded by HBUT_RS07595.
- H2O [cytosol] + ATP [cytosol] + Maltohexaose [extracellular space] -> ADP [cytosol] + Phosphate [cytosol] + H+ [cytosol] + Maltohexaose [cytosol]. maltohexaose transport via ABC system, encoded by HBUT_RS01635 or HBUT_RS01630 or (HBUT_RS01970 and HBUT_RS01625) or HBUT_RS07650.
- H2O [cytosol] + ATP [cytosol] + L-Isoleucine [extracellular space] -> ADP [cytosol] + Phosphate [cytosol] + H+ [cytosol] + L-Isoleucine [cytosol]. nonpolar-amino-acid-transporting ATPase (EC 3.6.3.22), encoded by HBUT_RS03185 or HBUT_RS03205 or HBUT_RS03195 or (HBUT_RS08715 and HBUT_RS03190) or HBUT_RS03200.
- H2O [cytosol] + ATP [cytosol] + methanesulfonate [extracellular space] -> ADP [cytosol] + Phosphate [cytosol] + H+ [cytosol] + methanesulfonate [cytosol]. methanesulfonate transport via ABC system, encoded by HBUT_RS07595.
- H2O [cytosol] + ATP [cytosol] + L-Glutamine [extracellular space] -> ADP [cytosol] + Phosphate [cytosol] + L-Glutamine [cytosol] + H+ [cytosol]. ATP phosphohydrolase (polar-amino-acid-importing) (EC 3.6.3.21, 7.4.2.1), encoded by HBUT_RS03585 and HBUT_RS03575.
- H2O [cytosol] + ATP [cytosol] + L-Valine [extracellular space] -> ADP [cytosol] + Phosphate [cytosol] + H+ [cytosol] + L-Valine [cytosol]. nonpolar-amino-acid-transporting ATPase (EC 3.6.3.22), encoded by HBUT_RS03185 or HBUT_RS03205 or HBUT_RS03195 or (HBUT_RS08715 and HBUT_RS03190) or HBUT_RS03200.
- H2O [cytosol] + ATP [cytosol] + Thiamin [extracellular space] -> ADP [cytosol] + Phosphate [cytosol] + H+ [cytosol] + Thiamin [cytosol]. thiamine transport via ABC system (EC 7.6.2.p), encoded by HBUT_RS04255 and HBUT_RS00330 and HBUT_RS01715 and HBUT_RS01720.
- H2O [cytosol] + ATP [cytosol] + D-Glucose [extracellular space] -> ADP [cytosol] + Phosphate [cytosol] + D-Glucose [cytosol] + H+ [cytosol]. D-Glucose-ABC transport (EC 7.5.2.-), encoded by HBUT_RS01625.
- D-Glucose [extracellular space] + Phosphoenolpyruvate [cytosol] -> Pyruvate [cytosol] + D-glucose-6-phosphate [cytosol]. D-glucose transport via PEP:Pyr PTS, no gene assigned.

Genes: HBUT_RS00880, HBUT_RS03185, HBUT_RS03205, HBUT_RS03195, HBUT_RS08715, HBUT_RS03190, HBUT_RS03200, HBUT_RS07595, HBUT_RS01625, HBUT_RS01970, HBUT_RS01630, HBUT_RS01635, HBUT_RS07650, HBUT_RS00500, HBUT_RS00510, HBUT_RS07400, HBUT_RS07405, HBUT_RS00505, HBUT_RS07395, HBUT_RS03585, HBUT_RS03575, HBUT_RS04255, HBUT_RS00330, HBUT_RS01715, HBUT_RS01720